Clusters of the STRING functional association network
Organism: Trifolium pratense

Ceramide metabolic process, and YegS/DAGK, C-terminal domain: L195_g061173, L195_g061707, L195_g035562, L195_g037101, L195_g038298, L195_g040462, L195_g046242, L195_g017505, L195_g020839, L195_g022483, L195_g024210, L195_g025280, L195_g025560, L195_g026147, L195_g000353, L195_g001148, L195_g001910, L195_g002244, L195_g002572, L195_g004287, L195_g005355, L195_g005729, L195_g007764, L195_g008895, L195_g008949, L195_g010276, L195_g013176, L195_g014693
Ceramide metabolic process: L195_g061173, L195_g061707, L195_g037101, L195_g038298, L195_g040462, L195_g017505, L195_g022483, L195_g024210, L195_g025560, L195_g001148, L195_g001910, L195_g002244, L195_g004287, L195_g008895, L195_g008949, L195_g010276, L195_g014693
Mixed, incl. Glycosylceramide metabolic process, and Neutral ceramidase, C-terminal domain superfamily: L195_g061173, L195_g061707, L195_g037101, L195_g040462, L195_g017505, L195_g022483, L195_g001148, L195_g002244, L195_g008949, L195_g010276, L195_g014693
Mixed, incl. Diacylglycerol kinase catalytic domain, and Alkaline ceramidase, plant: L195_g037101, L195_g022483, L195_g008949, L195_g010276, L195_g014693
Mixed, incl. Lipid phosphorylation, and Alkaline ceramidase, plant: L195_g038298, L195_g025560, L195_g001910, L195_g004287, L195_g008895
Mixed, incl. YegS/DAGK, C-terminal domain, and Fatty acid hydroxylase: L195_g035562, L195_g020839, L195_g025280, L195_g026147, L195_g000353, L195_g002572, L195_g005355, L195_g005729, L195_g007764, L195_g013176
Lipid phosphatase activity, and Fatty acid hydroxylase: L195_g020839, L195_g025280, L195_g026147, L195_g000353, L195_g013176
Mixed, incl. Methyl-CpG-binding domain-containing protein 10/11, and Legume lectin: lectin-5, L195_g020802, L195_g005737, L195_g006823, L195_g006855, L195_g013884, L195_g014502
Mixed, incl. Protein import into mitochondrial matrix, and RNA polymerase II CTD heptapeptide repeat phosphatase activity: L195_g048503, L195_g027603, L195_g050759, L195_g053206, L195_g053682, L195_g033268, L195_g034157, L195_g035060, L195_g037843, L195_g038115, L195_g038264, L195_g041200, L195_g041242, L195_g041412, L195_g042281, L195_g042949, L195_g047246, L195_g015860, L195_g016181, L195_g016653, L195_g017222, L195_g017282, L195_g018186, L195_g019708, L195_g019910, L195_g020924, L195_g020954, L195_g021636, L195_g022063, L195_g024142, L195_g024254, L195_g025089, L195_g025207, L195_g002263, L195_g000199, L195_g000290, L195_g001736, L195_g002547, L195_g002548, L195_g004286, L195_g004315, L195_g004800, L195_g004801, L195_g006347, L195_g006772, L195_g006773, L195_g007015, L195_g008108, L195_g008934, L195_g009077, L195_g010750, L195_g010762, L195_g010765, L195_g011315, L195_g011839, L195_g012005, L195_g012402
Protein import into mitochondrial matrix, and Tim10-like: L195_g048503, L195_g027603, L195_g050759, L195_g053206, L195_g035060, L195_g037843, L195_g038115, L195_g038264, L195_g041242, L195_g041412, L195_g042281, L195_g042949, L195_g047246, L195_g015860, L195_g017222, L195_g017282, L195_g018186, L195_g019708, L195_g019910, L195_g021636, L195_g022063, L195_g024142, L195_g024254, L195_g025089, L195_g025207, L195_g002263, L195_g002547, L195_g002548, L195_g004800, L195_g004801, L195_g006347, L195_g006772, L195_g006773, L195_g007015, L195_g008108, L195_g008934, L195_g009077, L195_g011839, L195_g012402
TIM23 mitochondrial import inner membrane translocase complex, and Tim10-like: L195_g048503, L195_g027603, L195_g050759, L195_g053206, L195_g035060, L195_g037843, L195_g038264, L195_g041412, L195_g042281, L195_g042949, L195_g047246, L195_g015860, L195_g017222, L195_g017282, L195_g018186, L195_g019708, L195_g019910, L195_g021636, L195_g022063, L195_g024142, L195_g024254, L195_g025089, L195_g025207, L195_g002548, L195_g004800, L195_g006772, L195_g006773, L195_g007015, L195_g008108, L195_g008934, L195_g009077, L195_g011839, L195_g012402
TIM23 mitochondrial import inner membrane translocase complex, and Sucrose-phosphate phosphatase activity: L195_g048503, L195_g027603, L195_g050759, L195_g053206, L195_g047246, L195_g015860, L195_g017222, L195_g017282, L195_g018186, L195_g019708, L195_g019910, L195_g021636, L195_g022063, L195_g025089, L195_g025207, L195_g002548, L195_g006772, L195_g006773, L195_g007015, L195_g008108, L195_g008934, L195_g009077
TIM23 mitochondrial import inner membrane translocase complex: L195_g048503, L195_g027603, L195_g053206, L195_g047246, L195_g015860, L195_g017222, L195_g017282, L195_g018186, L195_g019708, L195_g022063, L195_g025089, L195_g025207, L195_g002548, L195_g006772, L195_g006773, L195_g007015, L195_g009077
TIM23 mitochondrial import inner membrane translocase complex: L195_g048503, L195_g027603, L195_g053206, L195_g047246, L195_g017282, L195_g018186, L195_g019708, L195_g022063, L195_g025207, L195_g002548, L195_g006772, L195_g009077
TIM23 mitochondrial import inner membrane translocase complex: L195_g048503, L195_g027603, L195_g017282, L195_g018186, L195_g019708, L195_g022063, L195_g025207
TIM23 mitochondrial import inner membrane translocase complex: L195_g053206, L195_g047246, L195_g002548, L195_g006772, L195_g009077
Mixed, incl. Pam16, and Tim44-like: L195_g015860, L195_g017222, L195_g025089, L195_g006773, L195_g007015
Mitochondrial import inner membrane translocase subunit TIM22, and Tim10-like: L195_g037843, L195_g041412, L195_g042281, L195_g011839, L195_g012402
tRNA synthetases class I (E and Q), catalytic domain, and tRNA-binding domain: L195_g028049, L195_g031690, L195_g033354, L195_g042254, L195_g012779
Dullard phosphatase domain, eukaryotic, and Domain of unknown function DUF547: L195_g033268, L195_g034157, L195_g016181, L195_g016653, L195_g020924, L195_g020954, L195_g000199, L195_g000290, L195_g004286, L195_g004315, L195_g010750, L195_g010765, L195_g011315, L195_g012005
Mixed, incl. Dullard phosphatase domain, eukaryotic, and Domain found in Dishevelled, Egl-10, and Pleckstrin (DEP): L195_g033268, L195_g034157, L195_g016181, L195_g020954, L195_g000199, L195_g000290, L195_g010750, L195_g012005
Mixed, incl. Protein storage vacuole organization, and Respiratory chain complex IV assembly: L195_g052090, L195_g053889, L195_g055756, L195_g030737, L195_g032899, L195_g036005, L195_g043869, L195_g017420, L195_g026137, L195_g006704, L195_g007823, L195_g008837
Mixed, incl. Respiratory chain complex IV assembly, and Erv1 / Alr family: L195_g053889, L195_g030737, L195_g032899, L195_g036005, L195_g026137, L195_g007823
Mixed, incl. Porin, eukaryotic type, and Regulation of mitochondrion organization: L195_g050870, L195_g050924, L195_g051637, L195_g053224, L195_g053815, L195_g054318, L195_g027041, L195_g029387, L195_g031781, L195_g032869, L195_g033765, L195_g042799, L195_g045562, L195_g017348, L195_g017835, L195_g017940, L195_g017947, L195_g020035, L195_g021602, L195_g023751, L195_g000412, L195_g000741, L195_g002136, L195_g003109, L195_g003534, L195_g009493, L195_g010258, L195_g010456, L195_g010928, L195_g012378, L195_g014852, L195_g020270
Mixed, incl. Porin, eukaryotic type, and Mitochondrial phosphate ion transmembrane transport: L195_g050870, L195_g053815, L195_g054318, L195_g027041, L195_g029387, L195_g031781, L195_g042799, L195_g017835, L195_g017947, L195_g020035, L195_g021602, L195_g023751, L195_g000741, L195_g002136, L195_g003534, L195_g009493, L195_g010258, L195_g014852, L195_g020270
Porin, eukaryotic type, and Mitochondrial phosphate ion transmembrane transport: L195_g050870, L195_g031781, L195_g042799, L195_g017835, L195_g020035, L195_g021602, L195_g023751, L195_g000741, L195_g003534, L195_g009493, L195_g010258, L195_g014852, L195_g020270
Regulation of membrane permeability, and Porin, eukaryotic type: L195_g031781, L195_g042799, L195_g020035, L195_g000741, L195_g003534
Peroxisome fission, and Porin, eukaryotic type: L195_g053815, L195_g054318, L195_g027041, L195_g029387, L195_g017947, L195_g002136
Regulation of mitochondrion organization, and Plant myosin, class XI, motor domain: L195_g050924, L195_g051637, L195_g053224, L195_g032869, L195_g033765, L195_g045562, L195_g017348, L195_g017940, L195_g000412, L195_g003109, L195_g010456, L195_g010928, L195_g012378
Mixed, incl. MIRO domain, and Negative regulation of plant-type hypersensitive response: L195_g053224, L195_g032869, L195_g033765, L195_g045562, L195_g017348, L195_g017940, L195_g010928, L195_g012378
Outer mitochondrial membrane protein complex, and Zinc/iron permease: L195_g049670, L195_g049786, metaxin-1, metaxin-1-2, L195_g029545, L195_g011194, L195_g033695, L195_g034895, L195_g035820, L195_g036497, L195_g041353, L195_g043022, L195_g043143, L195_g043840, L195_g045957, metaxin-2, L195_g020444, L195_g020575, L195_g021771, L195_g024173, L195_g024333, L195_g024764, L195_g001374, L195_g004072, L195_g005633, L195_g007902, L195_g009003, L195_g011523, L195_g012464
Outer mitochondrial membrane protein complex, and Cellular hyperosmotic response: metaxin-1, metaxin-1-2, L195_g029545, L195_g011194, L195_g033695, L195_g034895, L195_g035820, L195_g036497, L195_g043022, L195_g043143, L195_g043840, metaxin-2, L195_g020444, L195_g020575, L195_g024173, L195_g024333, L195_g024764, L195_g001374, L195_g004072, L195_g005633, L195_g007902, L195_g009003, L195_g011523, L195_g012464
Outer mitochondrial membrane protein complex, and Porin, eukaryotic type: metaxin-1, metaxin-1-2, L195_g029545, L195_g011194, L195_g034895, L195_g035820, L195_g043022, L195_g043840, metaxin-2, L195_g024173, L195_g024333, L195_g024764, L195_g001374, L195_g004072, L195_g005633, L195_g007902, L195_g012464
RAC2 GTPase cycle, and Mitochondrial outer membrane translocase complex, subunit Tom22, plant: metaxin-1, metaxin-1-2, L195_g029545, L195_g034895, L195_g043022, metaxin-2, L195_g024173, L195_g024333, L195_g024764, L195_g007902, L195_g012464
Mixed, incl. POTRA domain, and Mitochondrial outer membrane translocase complex, subunit Tom22, plant: L195_g034895, L195_g043022, metaxin-2, L195_g024333, L195_g007902
Cellular hyperosmotic response, and Viral envelope protein: L195_g036497, L195_g043143, L195_g020444, L195_g009003, L195_g011523
Mixed, incl. Membrane insertase YidC/ALB3/OXA1/COX18, and Protein transport by the Tat complex: L195_g049533, L195_g050738, L195_g059882, L195_g061394, L195_g028207, L195_g029169, L195_g031174, L195_g035059, L195_g035892, L195_g036896, L195_g039833, L195_g040020, L195_g044129, L195_g046419, L195_g047293, L195_g015761, L195_g017039, L195_g017301, L195_g018684, L195_g019673, L195_g019674, L195_g022334, L195_g022340, L195_g023260, L195_g000902, L195_g000903, L195_g000990, L195_g001432, L195_g001438, L195_g003505, L195_g003638, L195_g003852, L195_g004201, L195_g004218, L195_g004348, L195_g005691, L195_g007286, L195_g007946, L195_g008258, L195_g008588, L195_g008947, L195_g013988, L195_g013989, L195_g014010, L195_g014126
Mixed, incl. Membrane insertase YidC/ALB3/OXA1/COX18, and Mitochondrial proton-transporting ATP synthase complex assembly: L195_g049533, L195_g059882, L195_g061394, L195_g028207, L195_g029169, L195_g031174, L195_g035059, L195_g035892, L195_g039833, L195_g040020, L195_g044129, L195_g046419, L195_g047293, L195_g017039, L195_g017301, L195_g018684, L195_g019673, L195_g019674, L195_g022334, L195_g022340, L195_g000902, L195_g000903, L195_g001432, L195_g001438, L195_g003505, L195_g003638, L195_g003852, L195_g004218, L195_g004348, L195_g005691, L195_g007286, L195_g008258, L195_g008588, L195_g008947, L195_g013988, L195_g013989, L195_g014010
Mixed, incl. Membrane insertase YidC/ALB3/OXA1/COX18, and Protoheme IX farnesyltransferase activity: L195_g049533, L195_g059882, L195_g061394, L195_g028207, L195_g031174, L195_g035892, L195_g039833, L195_g040020, L195_g044129, L195_g046419, L195_g047293, L195_g017039, L195_g017301, L195_g018684, L195_g019673, L195_g019674, L195_g022334, L195_g022340, L195_g000902, L195_g000903, L195_g001432, L195_g001438, L195_g003505, L195_g003638, L195_g003852, L195_g004348, L195_g007286, L195_g008588, L195_g008947, L195_g013988, L195_g013989, L195_g014010
Mixed, incl. Protoheme IX farnesyltransferase activity, and COX15/CtaA family: L195_g049533, L195_g059882, L195_g061394, L195_g028207, L195_g031174, L195_g035892, L195_g039833, L195_g046419, L195_g017301, L195_g022334, L195_g022340, L195_g001432, L195_g003505, L195_g003852, L195_g007286, L195_g008588, L195_g013989
